Transport, Inner Membrane in Chryseobacterium haifense DSM 19056
Subsystem of EMBL GEMs Chryseobacterium haifense DSM 19056, a genome-scale metabolic model of Chryseobacterium haifense DSM 19056. It holds 85 reactions and 25 genes.
The model file names no subsystems; reactions are grouped by the subsystem or pathway that their identifiers have in BiGG, VMH, KEGG or MetaCyc, so a group may be only a fragment of its pathway.

reaction | equation | compartment | EC | gene rule | PMID
12DGR120tipp: 1,2 diacylglycerol transport via flipping (periplasm to cytoplasm, n-C12:0) | 1,2-Diacyl-sn-glycerol (didodecanoyl, n-C12:0) [periplasm] -> 1,2-Diacyl-sn-glycerol (didodecanoyl, n-C12:0) [cytosol] | several | - | - | -
12DGR140tipp: 1,2 diacylglycerol transport via flipping (periplasm to cytoplasm, n-C14:0) | 1,2-Diacyl-sn-glycerol (ditetradecanoyl, n-C14:0) [periplasm] -> 1,2-Diacyl-sn-glycerol (ditetradecanoyl, n-C14:0) [cytosol] | several | - | - | -
12DGR141tipp: 1,2 diacylglycerol transport via flipping (periplasm to cytoplasm, n-C14:1) | 1,2-Diacyl-sn-glycerol (ditetradec-7-enoyl, n-C14:1) [periplasm] -> 1,2-Diacyl-sn-glycerol (ditetradec-7-enoyl, n-C14:1) [cytosol] | several | - | - | -
12DGR160tipp: 1,2 diacylglycerol transport via flipping (periplasm to cytoplasm, n-C16:0) | 1,2-Diacyl-sn-glycerol (dihexadecanoyl, n-C16:0) [periplasm] -> 1,2-Diacyl-sn-glycerol (dihexadecanoyl, n-C16:0) [cytosol] | several | - | - | -
12DGR161tipp: 1,2 diacylglycerol transport via flipping (periplasm to cytoplasm, n-C16:1) | 1,2-Diacyl-sn-glycerol (dihexadec-9-enoyl, n-C16:1) [periplasm] -> 1,2-Diacyl-sn-glycerol (dihexadec-9-enoyl, n-C16:1) [cytosol] | several | - | - | -
12DGR180tipp: 1,2 diacylglycerol transport via flipping (periplasm to cytoplasm, n-C18:0) | 1,2-Diacyl-sn-glycerol (dioctadecanoyl, n-C18:0) [periplasm] -> 1,2-Diacyl-sn-glycerol (dioctadecanoyl, n-C18:0) [cytosol] | several | - | - | -
12DGR181tipp: 1,2 diacylglycerol transport via flipping (periplasm to cytoplasm, n-C18:1) | 1,2-Diacyl-sn-glycerol (dioctadec-11-enoyl, n-C18:1) [periplasm] -> 1,2-Diacyl-sn-glycerol (dioctadec-11-enoyl, n-C18:1) [cytosol] | several | - | - | -
14GLUCANabcpp: 1,4-alpha-D-glucan transport via ABC system (periplasm) | ATP [cytosol] + H2O [cytosol] + 1,4-alpha-D-glucan [periplasm] -> 1,4-alpha-D-glucan [cytosol] + ADP [cytosol] + H+ [cytosol] + Phosphate [cytosol] | several | - | - | -
2AGPA161tipp: 2-Acyl-sn-glycero-3-phosphatidate (n-C16:1) transporter via facilitated diffusion (periplasm) | 2-hexadec-9-enoyl-sn-glycerol 3-phosphate [periplasm] -> 2-hexadec-9-enoyl-sn-glycerol 3-phosphate [cytosol] | several | - | - | -
2AGPE141tipp: 2-Acyl-sn-glycero-3-phosphoethanolamine (n-C14:1) transporter via facilitated diffusion (periplasm) | 2-Acyl-sn-glycero-3-phosphoethanolamine (n-C14:1) [periplasm] -> 2-Acyl-sn-glycero-3-phosphoethanolamine (n-C14:1) [cytosol] | several | - | - | -
2AGPE180tipp: 2-Acyl-sn-glycero-3-phosphoethanolamine (n-C18:0) transporter via facilitated diffusion (periplasm) | 2-Acyl-sn-glycero-3-phosphoethanolamine (n-C18:0) [periplasm] -> 2-Acyl-sn-glycero-3-phosphoethanolamine (n-C18:0) [cytosol] | several | - | - | -
2AGPG120tipp: 2-Acyl-sn-glycero-3-phosphoglycerol (n-C12:0) transporter via facilitated diffusion (periplasm) | 2-Acyl-sn-glycero-3-phosphoglycerol (n-C12:0) [periplasm] -> 2-Acyl-sn-glycero-3-phosphoglycerol (n-C12:0) [cytosol] | several | - | - | -
2AGPG140tipp: 2-Acyl-sn-glycero-3-phosphoglycerol (n-C14:0) transporter via facilitated diffusion (periplasm) | 2-Acyl-sn-glycero-3-phosphoglycerol (n-C14:0) [periplasm] -> 2-Acyl-sn-glycero-3-phosphoglycerol (n-C14:0) [cytosol] | several | - | - | -
2AGPG141tipp: 2-Acyl-sn-glycero-3-phosphoglycerol (n-C14:1) transporter via facilitated diffusion (periplasm) | 2-Acyl-sn-glycero-3-phosphoglycerol (n-C14:1) [periplasm] -> 2-Acyl-sn-glycero-3-phosphoglycerol (n-C14:1) [cytosol] | several | - | - | -
2AGPG160tipp: 2-Acyl-sn-glycero-3-phosphoglycerol (n-C16:0) transporter via facilitated diffusion (periplasm) | 2-Acyl-sn-glycero-3-phosphoglycerol (n-C16:0) [periplasm] -> 2-Acyl-sn-glycero-3-phosphoglycerol (n-C16:0) [cytosol] | several | - | - | -
4HOXPACt2pp: 4 hydroxyphenylacetate transport in via proton symport periplasm | H+ [periplasm] + 4-Hydroxyphenylacetate [periplasm] -> H+ [cytosol] + 4-Hydroxyphenylacetate [cytosol] | several | - | - | -
ADNt2pp: Adenosine transport in via proton symport (periplasm) | Adenosine [periplasm] + H+ [periplasm] <-> Adenosine [cytosol] + H+ [cytosol] | several | - | WP_088263704.1 | -
ASNt2rpp: L-asparagine reversible transport via proton symport (periplasm) | L-Asparagine [periplasm] + H+ [periplasm] <-> L-Asparagine [cytosol] + H+ [cytosol] | several | - | - | -
ASO3t4pp: Arsenite transporter via sodium antiport (periplasm) | Arsenite [cytosol] + Sodium [periplasm] -> Sodium [cytosol] + Arsenite [periplasm] | several | - | WP_031501733.1 | -
ASPt2pp: L-aspartate transport in via proton symport (periplasm) | L-Aspartate [periplasm] + H+ [periplasm] -> L-Aspartate [cytosol] + H+ [cytosol] | several | - | WP_088264024.1 | -
CO2tpp: CO2 transporter via diffusion (periplasm) | CO2 [periplasm] <-> CO2 [cytosol] | several | - | none (spontaneous) | -
CYStpp: L-cysteine export via facilitated transport | L-Cysteine [cytosol] -> L-Cysteine [periplasm] | several | - | WP_031502718.1 | -
CYTDt2pp: Cytidine transport in via proton symport (periplasm) | Cytidine [periplasm] + H+ [periplasm] <-> Cytidine [cytosol] + H+ [cytosol] | several | - | WP_088263704.1 | -
DADNt2pp: Deoxyadenosine transport in via proton symport (periplasm) | Deoxyadenosine [periplasm] + H+ [periplasm] -> Deoxyadenosine [cytosol] + H+ [cytosol] | several | - | WP_088263704.1 | -
DCYTt2pp: Deoxycytidine transport in via proton symport (periplasm) | Deoxycytidine [periplasm] + H+ [periplasm] -> Deoxycytidine [cytosol] + H+ [cytosol] | several | - | WP_088263704.1 | -
DGSNt2pp: Deoxyguanosine transport in via proton symport (periplasm) | Deoxyguanosine [periplasm] + H+ [periplasm] -> Deoxyguanosine [cytosol] + H+ [cytosol] | several | - | WP_088263704.1 | -
DINSt2pp: Deoxyinosine transport in via proton symport (periplasm) | Deoxyinosine [periplasm] + H+ [periplasm] -> Deoxyinosine [cytosol] + H+ [cytosol] | several | - | WP_088263704.1 | -
DURIt2pp: Deoxyuridine transport in via proton symport (periplasm) | Deoxyuridine [periplasm] + H+ [periplasm] -> Deoxyuridine [cytosol] + H+ [cytosol] | several | - | WP_088263704.1 | -
ETOHtrpp: Ethanol reversible transport via diffusion (periplasm) | Ethanol [periplasm] <-> Ethanol [cytosol] | several | - | none (spontaneous) | -
FACOAL40It2pp: Fatty-acid--CoA ligase (isobutanoate transport via vectoral Co-A coupling) | ATP [cytosol] + Coenzyme A [cytosol] + H+ [periplasm] + Isobutyrate [periplasm] -> AMP [cytosol] + H+ [cytosol] + Diphosphate [cytosol] + Isobutyryl-CoA [cytosol] | several | - | - | -
FE3Gabcpp: Iron (III) transport via ABC system (GTP) (periplasm) | GTP [cytosol] + H2O [cytosol] + Fe3+ [periplasm] -> Fe3+ [cytosol] + GDP [cytosol] + H+ [cytosol] + Phosphate [cytosol] | several | - | WP_031502796.1 | -
GLCt2pp: D-glucose transport in via proton symport (periplasm) | D-Glucose [periplasm] + H+ [periplasm] -> D-Glucose [cytosol] + H+ [cytosol] | several | - | WP_031504264.1 | -
GLCURt2rpp: D-glucuronate transport via proton symport, reversible (periplasm) | D-Glucuronate [periplasm] + H+ [periplasm] <-> D-Glucuronate [cytosol] + H+ [cytosol] | several | - | - | -
GLUt2rpp: L-glutamate transport via proton symport, reversible (periplasm) | L-Glutamate [periplasm] + H+ [periplasm] <-> L-Glutamate [cytosol] + H+ [cytosol] | several | - | WP_088264024.1 | -
GLYCtpp: Glycerol transport via channel (periplasm) | Glycerol [cytosol] <-> Glycerol [periplasm] | several | - | none (spontaneous) | -
GSNt2pp: Guanosine transport in via proton symport (periplasm) | Guanosine [periplasm] + H+ [periplasm] -> Guanosine [cytosol] + H+ [cytosol] | several | - | WP_088263704.1 | -
H2Otpp: H2O transport via diffusion (periplasm) | H2O [periplasm] <-> H2O [cytosol] | several | - | none (spontaneous) | -
INDOLEt2pp: Indole transport via proton symport, irreversible (periplasm) | H+ [cytosol] + Indole [cytosol] -> H+ [periplasm] + Indole [periplasm] | several | - | WP_088263844.1 or WP_088264154.1 or (WP_088263844.1 and WP_088263846.1) | -
INSt2pp: Inosine transport in via proton symport (periplasm) | H+ [periplasm] + Inosine [periplasm] <-> H+ [cytosol] + Inosine [cytosol] | several | - | WP_088263704.1 | -
K2L4Aabcpp: KDO(2)-lipid IV A transport via ABC system (periplasm) | ATP [cytosol] + H2O [cytosol] + KDO(2)-lipid IV(A) [cytosol] -> ADP [cytosol] + H+ [cytosol] + Phosphate [cytosol] + KDO(2)-lipid IV(A) [periplasm] | several | - | WP_031502114.1 or WP_031504655.1 | -
LALADGLUtpp: L-alanyl-D-glutamate transport in via proton symport (periplasm) | L-alanine-D-glutamate [periplasm] + H+ [periplasm] -> L-alanine-D-glutamate [cytosol] + H+ [cytosol] | several | - | WP_088264831.1 or WP_088264832.1 or WP_088264833.1 | -
LALALGLUtpp: L-alanyl-L-glutamate transport in via proton symport (periplasm) | L-alanine-L-glutamate [periplasm] + H+ [periplasm] -> L-alanine-L-glutamate [cytosol] + H+ [cytosol] | several | - | WP_088264831.1 or WP_088264832.1 or WP_088264833.1 | -
MEOHtrpp: Methanol reversible transport via diffusion (periplasm) | Methanol [periplasm] <-> Methanol [cytosol] | several | - | none (spontaneous) | -
OXFOt4pp: Oxalate:Formate antiporter (periplasm) | Formate [cytosol] + Oxalate [periplasm] <-> Oxalate [cytosol] + Formate [periplasm] | several | - | - | -
PA120abcpp: Phosphatidate transport via ABC system (n-C12:0, periplasm) | ATP [cytosol] + H2O [cytosol] + 1,2-didodecanoyl-sn-glycerol 3-phosphate [cytosol] -> ADP [cytosol] + H+ [cytosol] + Phosphate [cytosol] + 1,2-didodecanoyl-sn-glycerol 3-phosphate [periplasm] | several | - | WP_031502114.1 or WP_031504655.1 | -
PA140abcpp: Phosphatidate transport via ABC system (n-C14:0, periplasm) | ATP [cytosol] + H2O [cytosol] + 1,2-ditetradecanoyl-sn-glycerol 3-phosphate [cytosol] -> ADP [cytosol] + H+ [cytosol] + Phosphate [cytosol] + 1,2-ditetradecanoyl-sn-glycerol 3-phosphate [periplasm] | several | - | WP_031502114.1 or WP_031504655.1 | -
PA141abcpp: Phosphatidate transport via ABC system (n-C14:1, periplasm) | ATP [cytosol] + H2O [cytosol] + 1,2-ditetradec-7-enoyl-sn-glycerol 3-phosphate [cytosol] -> ADP [cytosol] + H+ [cytosol] + Phosphate [cytosol] + 1,2-ditetradec-7-enoyl-sn-glycerol 3-phosphate [periplasm] | several | - | WP_031502114.1 or WP_031504655.1 | -
PA160abcpp: Phosphatidate transport via ABC system (n-C16:0, periplasm) | ATP [cytosol] + H2O [cytosol] + 1,2-dihexadecanoyl-sn-glycerol 3-phosphate [cytosol] -> ADP [cytosol] + H+ [cytosol] + Phosphate [cytosol] + 1,2-dihexadecanoyl-sn-glycerol 3-phosphate [periplasm] | several | - | WP_031502114.1 or WP_031504655.1 | -
PA161abcpp: Phosphatidate transport via ABC system (n-C16:1, periplasm) | ATP [cytosol] + H2O [cytosol] + 1,2-dihexadec-9-enoyl-sn-glycerol 3-phosphate [cytosol] -> ADP [cytosol] + H+ [cytosol] + Phosphate [cytosol] + 1,2-dihexadec-9-enoyl-sn-glycerol 3-phosphate [periplasm] | several | - | WP_031502114.1 or WP_031504655.1 | -
PA180abcpp: Phosphatidate transport via ABC system (n-C18:0, periplasm) | ATP [cytosol] + H2O [cytosol] + 1,2-dioctadecanoyl-sn-glycerol 3-phosphate [cytosol] -> ADP [cytosol] + H+ [cytosol] + Phosphate [cytosol] + 1,2-dioctadecanoyl-sn-glycerol 3-phosphate [periplasm] | several | - | WP_031502114.1 or WP_031504655.1 | -
PA181abcpp: Phosphatidate transport via ABC system (n-C18:1, periplasm) | ATP [cytosol] + H2O [cytosol] + 1,2-dioctadec-11-enoyl-sn-glycerol 3-phosphate [cytosol] -> ADP [cytosol] + H+ [cytosol] + Phosphate [cytosol] + 1,2-dioctadec-11-enoyl-sn-glycerol 3-phosphate [periplasm] | several | - | WP_031502114.1 or WP_031504655.1 | -
PACt3: Phenylacetic acid transport via sodium symport MSF | Sodium [periplasm] + Phenylacetic acid [periplasm] <-> Sodium [cytosol] + Phenylacetic acid [cytosol] | several | - | - | -
PE120abcpp: Phosphatidylethanolamine transport via ABC system (n-C12:0, periplasm) | ATP [cytosol] + H2O [cytosol] + Phosphatidylethanolamine (didodecanoyl, n-C12:0) [cytosol] -> ADP [cytosol] + H+ [cytosol] + Phosphate [cytosol] + Phosphatidylethanolamine (didodecanoyl, n-C12:0) [periplasm] | several | - | WP_031502114.1 or WP_031504655.1 | -
PE140abcpp: Phosphatidylethanolamine transport via ABC system (n-C14:0, periplasm) | ATP [cytosol] + H2O [cytosol] + Phosphatidylethanolamine (ditetradecanoyl, n-C14:0) [cytosol] -> ADP [cytosol] + H+ [cytosol] + Phosphate [cytosol] + Phosphatidylethanolamine (ditetradecanoyl, n-C14:0) [periplasm] | several | - | WP_031502114.1 or WP_031504655.1 | -
PE141abcpp: Phosphatidylethanolamine transport via ABC system (n-C14:1, periplasm) | ATP [cytosol] + H2O [cytosol] + Phosphatidylethanolamine (ditetradec-7-enoyl, n-C14:1) [cytosol] -> ADP [cytosol] + H+ [cytosol] + Phosphate [cytosol] + Phosphatidylethanolamine (ditetradec-7-enoyl, n-C14:1) [periplasm] | several | - | WP_031502114.1 or WP_031504655.1 | -
PE160abcpp: Phosphatidylethanolamine transport via ABC system (n-C16:0, periplasm) | ATP [cytosol] + H2O [cytosol] + Phosphatidylethanolamine (dihexadecanoyl, n-C16:0) [cytosol] -> ADP [cytosol] + H+ [cytosol] + Phosphate [cytosol] + Phosphatidylethanolamine (dihexadecanoyl, n-C16:0) [periplasm] | several | - | WP_031502114.1 or WP_031504655.1 | -
PE161abcpp: Phosphatidylethanolamine transport via ABC system (n-C16:1, periplasm) | ATP [cytosol] + H2O [cytosol] + Phosphatidylethanolamine (dihexadec-9enoyl, n-C16:1) [cytosol] -> ADP [cytosol] + H+ [cytosol] + Phosphate [cytosol] + Phosphatidylethanolamine (dihexadec-9enoyl, n-C16:1) [periplasm] | several | - | WP_031502114.1 or WP_031504655.1 | -
PE180abcpp: Phosphatidylethanolamine transport via ABC system (n-C18:0, periplasm) | ATP [cytosol] + H2O [cytosol] + Phosphatidylethanolamine (dioctadecanoyl, n-C18:0) [cytosol] -> ADP [cytosol] + H+ [cytosol] + Phosphate [cytosol] + Phosphatidylethanolamine (dioctadecanoyl, n-C18:0) [periplasm] | several | - | WP_031502114.1 or WP_031504655.1 | -
PE181abcpp: Phosphatidylethanolamine transport via ABC system (n-C18:1, periplasm) | ATP [cytosol] + H2O [cytosol] + Phosphatidylethanolamine (dioctadec-11-enoyl, n-C18:1) [cytosol] -> ADP [cytosol] + H+ [cytosol] + Phosphate [cytosol] + Phosphatidylethanolamine (dioctadec-11-enoyl, n-C18:1) [periplasm] | several | - | WP_031502114.1 or WP_031504655.1 | -
PG120abcpp: Phosphatidylglycerol transport via ABC system (n-C12:0, periplasm) | ATP [cytosol] + H2O [cytosol] + Phosphatidylglycerol (didodecanoyl, n-C12:0) [cytosol] -> ADP [cytosol] + H+ [cytosol] + Phosphate [cytosol] + Phosphatidylglycerol (didodecanoyl, n-C12:0) [periplasm] | several | - | WP_031502114.1 or WP_031504655.1 | -
PG140abcpp: Phosphatidylglycerol transport via ABC system (n-C14:0, periplasm) | ATP [cytosol] + H2O [cytosol] + Phosphatidylglycerol (ditetradecanoyl, n-C14:0) [cytosol] -> ADP [cytosol] + H+ [cytosol] + Phosphate [cytosol] + Phosphatidylglycerol (ditetradecanoyl, n-C14:0) [periplasm] | several | - | WP_031502114.1 or WP_031504655.1 | -
PG141abcpp: Phosphatidylglycerol transport via ABC system (n-C14:1, periplasm) | ATP [cytosol] + H2O [cytosol] + Phosphatidylglycerol (ditetradec-7-enoyl, n-C14:1) [cytosol] -> ADP [cytosol] + H+ [cytosol] + Phosphate [cytosol] + Phosphatidylglycerol (ditetradec-7-enoyl, n-C14:1) [periplasm] | several | - | WP_031502114.1 or WP_031504655.1 | -
PG160abcpp: Phosphatidylglycerol transport via ABC system (n-C16:0, periplasm) | ATP [cytosol] + H2O [cytosol] + Phosphatidylglycerol (dihexadecanoyl, n-C16:0) [cytosol] -> ADP [cytosol] + H+ [cytosol] + Phosphate [cytosol] + Phosphatidylglycerol (dihexadecanoyl, n-C16:0) [periplasm] | several | - | WP_031502114.1 or WP_031504655.1 | -
PHEMEabcpp: Protoheme transport via ABC system (periplasm) | ATP [cytosol] + H2O [cytosol] + Protoheme [cytosol] -> ADP [cytosol] + H+ [cytosol] + Phosphate [cytosol] + Protoheme [periplasm] | several | 3.6.3.41 | WP_034767817.1 and WP_088263507.1 and WP_088264563.1 | -
PPA_1pp: Inorganic diphosphatase (one proton translocation) (periplasm) | H2O [cytosol] + Diphosphate [cytosol] -> 2 Phosphate [cytosol] + H+ [periplasm] | several | 3.6.1.1 | WP_031503208.1 | -
PPAt2pp: H+/Propionate symporter (periplasm) | H+ [periplasm] + Propionate (n-C3:0) [periplasm] -> H+ [cytosol] + Propionate (n-C3:0) [cytosol] | several | - | - | -
PROGLYabcpp: L-Prolinylglycine (Pro-Gly) transport via ABC system (periplasm) | ATP [cytosol] + H2O [cytosol] + L-Prolinylglycine [periplasm] -> ADP [cytosol] + H+ [cytosol] + Phosphate [cytosol] + L-Prolinylglycine [cytosol] | several | - | - | -
PTRCabcpp: Putrescine transport via ABC system (periplasm) | ATP [cytosol] + H2O [cytosol] + Putrescine [periplasm] -> ADP [cytosol] + H+ [cytosol] + Phosphate [cytosol] + Putrescine [cytosol] | several | 3.6.3.31 | WP_031503160.1 | -
TARTRDtpp: D Tartrate facilitated transport periplasm | D-tartrate [periplasm] <-> D-tartrate [cytosol] | several | - | - | -
TAURabcpp: Taurine transport via ABC system (periplasm) | ATP [cytosol] + H2O [cytosol] + Taurine [periplasm] -> ADP [cytosol] + H+ [cytosol] + Phosphate [cytosol] + Taurine [cytosol] | several | 3.6.3.36 | - | -
THMDt2pp: Thymidine transport in via proton symport (periplasm) | H+ [periplasm] + Thymidine [periplasm] <-> H+ [cytosol] + Thymidine [cytosol] | several | - | WP_088263704.1 | -
UHBZ1t_pp: UHBZ1t LPAREN pp RPAREN | H+ [periplasm] + 4-Hydroxybenzoate [periplasm] <-> 4-Hydroxybenzoate [cytosol] + H+ [cytosol] | several | - | - | -
URIt2pp: Uridine transport in via proton symport (periplasm) | H+ [periplasm] + Uridine [periplasm] <-> H+ [cytosol] + Uridine [cytosol] | several | - | WP_088263704.1 | -
XTSNt2rpp: Xanthosine transport via proton symport (periplasm) | H+ [periplasm] + Xanthosine [periplasm] <-> H+ [cytosol] + Xanthosine [cytosol] | several | - | WP_088263704.1 | -
ASO4rt2rpp: Arsenate reversible transport via symport (periplasm) | H+ [periplasm] + Arsenate [periplasm] <-> Arsenate [cytosol] + H+ [cytosol] | several | - | WP_088264296.1 | -
ASO4t4pp: Arsenate transporter via sodium antiport (periplasm) | Arsenate [cytosol] + Sodium [periplasm] -> Sodium [cytosol] + Arsenate [periplasm] | several | - | WP_031501733.1 | -
CD2t4pp: Cadmium (Cd+2) transport out via proton antiport (periplasm) | Cadmium [cytosol] + H+ [periplasm] + Potassium [periplasm] -> H+ [cytosol] + Potassium [cytosol] + Cadmium [periplasm] | several | - | WP_031502505.1 and WP_031502510.1 and WP_088264558.1 and WP_088264844.1 | -
NH4t4pp: Ammonium transport out via K+ antiport (periplasm) | Potassium [cytosol] + Ammonium [periplasm] -> Ammonium [cytosol] + Potassium [periplasm] | several | - | WP_031503852.1 | -
COBALTt4pp: Cobalt transport out via proton antiporter (periplasm) | Co2+ [cytosol] + H+ [periplasm] + Potassium [periplasm] -> H+ [cytosol] + Potassium [cytosol] + Co2+ [periplasm] | several | - | WP_031502505.1 and WP_031502510.1 and WP_088264558.1 and WP_088264844.1 | -
FE2t4pp: Iron(II) transport out via antiport (periplasm) | Fe2+ [cytosol] + H+ [periplasm] + Potassium [periplasm] -> H+ [cytosol] + Potassium [cytosol] + Fe2+ [periplasm] | several | - | WP_031502505.1 and WP_031502510.1 and WP_088264558.1 and WP_088264844.1 | -
FE2Gabcpp: Iron (II) transport via ABC system (GTP) (periplasm) | GTP [cytosol] + H2O [cytosol] + Fe2+ [periplasm] -> Fe2+ [cytosol] + GDP [cytosol] + H+ [cytosol] + Phosphate [cytosol] | several | - | WP_031502796.1 | -
NI2t4pp: Nickel transport out via antiport (periplasm) | Nickel [cytosol] + H+ [periplasm] + Potassium [periplasm] -> H+ [cytosol] + Potassium [cytosol] + Nickel [periplasm] | several | - | WP_031502505.1 and WP_031502510.1 and WP_088264558.1 and WP_088264844.1 | -
ZN2t4pp: Zinc transport out via antiport (periplasm) | Zinc [cytosol] + H+ [periplasm] + Potassium [periplasm] -> H+ [cytosol] + Potassium [cytosol] + Zinc [periplasm] | several | - | WP_031502505.1 and WP_031502510.1 and WP_088264558.1 and WP_088264844.1 | -
DARBt2rpp: D-arabinose transport via proton symport (periplasm) | H+ [periplasm] + D Arabinose [periplasm] -> H+ [cytosol] + D Arabinose [cytosol] | several | - | - | -
DARBt3ipp: D-arabinose transport via proton antiport (periplasm) | H+ [periplasm] + D Arabinose [cytosol] -> H+ [cytosol] + D Arabinose [periplasm] | several | - | - | -

Genes: WP_088263704.1, WP_031501733.1, WP_088264296.1, WP_088264024.1, WP_031502505.1, WP_031502510.1, WP_088264558.1, WP_088264844.1, WP_031502718.1, WP_031502796.1, WP_031504264.1, WP_088263844.1, WP_088264154.1, WP_088263846.1, WP_031502114.1, WP_031504655.1, WP_088264831.1, WP_088264832.1, WP_088264833.1, WP_031503852.1, WP_034767817.1, WP_088263507.1, WP_088264563.1, WP_031503208.1, WP_031503160.1